Organism: Lonicera japonica
Source: MapMan bin assignment (PLAZA 5.0)

Genes assigned to this bin (1):
- Lj8A167T47

MapMan bin: Photosynthesis > photophosphorylation > photosystem II > photosynthetic acclimation > non-photochemical quenching (NPQ) > qH-type antenna quenching > NPQ-regulatory lipocalin (LCNP)
Identifier: 1.1.1.5.3.2.1
Parent bin: Photosynthesis > photophosphorylation > photosystem II > photosynthetic acclimation > non-photochemical quenching (NPQ) > qH-type antenna quenching
